Pathway: Glycerophospholipid metabolism - Francisella adeliensis
KEGG pathway fad00564
Organism: Francisella adeliensis (Prokaryotes > Bacteria > other Gammaproteobacteria > Francisella)
The steps and any description are KEGG's general ones. This genome's genes are matched to them by orthology.
Class: Metabolism > Lipid metabolism

[Phosphatidylethanolamine (PE) biosynthesis, PA => PS => PE (module M00093, complete in this genome)]
(1) Phosphatidate => CDP-diacylglycerol. CTP + Phosphatidate <=> Diphosphate + CDP-diacylglycerol (R01799, EC 2.7.7.41). Catalysed by phosphatidate cytidylyltransferase: CDH04_01020.
(2) CDP-diacylglycerol => Phosphatidylserine. CDP-diacylglycerol + L-Serine <=> CMP + Phosphatidylserine (R01800, EC 2.7.8.8). Catalysed by CDP-diacylglycerol---serine O-phosphatidyltransferase: CDH04_01710.
(3) Phosphatidylserine => Phosphatidylethanolamine. Phosphatidylserine <=> Phosphatidylethanolamine + CO2 (R02055, EC 4.1.1.65). Catalysed by phosphatidylserine decarboxylase: psd (CDH04_02405).

[Further reactions]
sn-Glycero-3-phosphocholine => sn-Glycerol 3-phosphate + Choline. sn-Glycero-3-phosphocholine + H2O <=> Choline + sn-Glycerol 3-phosphate (R01030, EC 3.1.4.46). Catalysed by glycerophosphoryl diester phosphodiesterase: CDH04_06450.
sn-Glycerol 3-phosphate <=> Glycerone phosphate. sn-Glycerol 3-phosphate + NAD+ <=> Glycerone phosphate + NADH + H+ (R00842, EC 1.1.1.94). Catalysed by glycerol-3-phosphate dehydrogenase (NAD(P)+): CDH04_08440.
1-Acyl-sn-glycerol 3-phosphate => Phosphatidate. Phosphatidate + CoA <=> 1-Acyl-sn-glycerol 3-phosphate + Acyl-CoA (R02241, EC 2.3.1.51). Catalysed by 1-acyl-sn-glycerol-3-phosphate acyltransferase: CDH04_09605, CDH04_09610.
sn-Glycerol 3-phosphate <=> Glycerone phosphate. sn-Glycerol 3-phosphate + NADP+ <=> Glycerone phosphate + NADPH + H+ (R00844, EC 1.1.1.94). Catalysed by glycerol-3-phosphate dehydrogenase (NAD(P)+): CDH04_08440.
sn-Glycerol 3-phosphate <=> Glycerone phosphate. sn-Glycerol 3-phosphate + FAD <=> Glycerone phosphate + FADH2 (R00848, EC 1.1.5.3). Catalysed by glycerol-3-phosphate dehydrogenase: CDH04_01900.
sn-Glycerol 3-phosphate => CDP-glycerol. CTP + sn-Glycerol 3-phosphate <=> Diphosphate + CDP-glycerol (R00856, EC 2.7.7.39). Catalysed by glycerol-3-phosphate cytidylyltransferase: CDH04_04405.
sn-Glycerol 3-phosphate => 1-Acyl-sn-glycerol 3-phosphate. Acyl phosphate + sn-Glycerol 3-phosphate <=> 1-Acyl-sn-glycerol 3-phosphate + Orthophosphate (R12241, EC 2.3.1.275). Catalysed by acyl phosphate:glycerol-3-phosphate acyltransferase: plsY (CDH04_06400).
sn-Glycero-3-phosphoethanolamine => Ethanolamine + sn-Glycerol 3-phosphate. sn-Glycero-3-phosphoethanolamine + H2O <=> Ethanolamine + sn-Glycerol 3-phosphate (R01470, EC 3.1.4.46). Catalysed by glycerophosphoryl diester phosphodiesterase: CDH04_06450.
CDP-diacylglycerol => Phosphatidylglycerophosphate. CDP-diacylglycerol + sn-Glycerol 3-phosphate <=> CMP + Phosphatidylglycerophosphate (R01801, EC 2.7.8.5). Catalysed by CDP-diacylglycerol---glycerol-3-phosphate 3-phosphatidyltransferase: pgsA (CDH04_01030).
Phosphatidylglycerol => Cardiolipin. 2 Phosphatidylglycerol <=> Cardiolipin + Glycerol (R07390, EC 2.7.8.-). Catalysed by cardiolipin synthase A/B: cls (CDH04_05385).
CDP-diacylglycerol => Phosphatidylcholine. CDP-diacylglycerol + Choline <=> CMP + Phosphatidylcholine (R05794, EC 2.7.8.24). Catalysed by phosphatidylcholine synthase: CDH04_08365.

[Modules complete in this genome]
Phosphatidylethanolamine (PE) biosynthesis, PA => PS => PE (M00093)
